Organism: Triticum dicoccoides
Source: MapMan bin assignment (PLAZA 5.0)

P-aminobenzoate biosynthesis (6):
- LOC119267733 (D-amino-acid transaminase, chloroplastic-like)
- LOC119275599 (D-amino-acid transaminase, chloroplastic-like)
- LOC119328347 (probable aminodeoxychorismate synthase, chloroplastic)
- TRIDC6AG024740
- TRIDC6BG030190
- TRIDC7BG051440

Pterin biosynthesis (6):
- LOC119331376 (dihydroneopterin aldolase 2-like)
- LOC119338003 (dihydroneopterin aldolase 1-like)
- LOC119360796 (dihydroneopterin aldolase 2-like)
- TRIDC1BG007170
- TRIDC2AG069620
- TRIDC2BG075180

Bifunctional dihydropterin diphosphokinase and dihydropteroate synthase (2):
- LOC119353780 (folate synthesis bifunctional protein, mitochondrial-like)
- LOC119362965 (folate synthesis bifunctional protein, mitochondrial-like)

Dihydrofolate synthetase (2):
LOC119298867, LOC119307138

Dihydrofolate reductase (2):
LOC119366109, LOC119356870

Folyl-polyglutamate synthetase (4):
LOC119270991 TRIDC1BG031910 TRIDC4BG064280 TRIDC5AG078190

(THF) interconversions (14):
LOC119301309, LOC119303756, LOC119308846, LOC119312452, LOC119314545, LOC119323390, LOC119326148, TRIDC1AG017300, TRIDC2AG023940, TRIDC2BG029230, TRIDC5AG017910, TRIDC5AG036900, TRIDC5BG020690, TRIDC5BG038890

Gamma-glutamyl hydrolase (2):
- TRIDC1AG049970
- TRIDC1BG056840

Deformylase (2):
TRIDC4BG061980, LOC119304307

MapMan bin: Coenzyme metabolism > tetrahydrofolate metabolism
Identifier: 7.5
Parent bin: Coenzyme metabolism
Child terms with annotated genes: Coenzyme metabolism > tetrahydrofolate metabolism > p-aminobenzoate biosynthesis (6); Coenzyme metabolism > tetrahydrofolate metabolism > pterin biosynthesis (6); Coenzyme metabolism > tetrahydrofolate metabolism > bifunctional dihydropterin diphosphokinase and dihydropteroate synthase (2); Coenzyme metabolism > tetrahydrofolate metabolism > dihydrofolate synthetase (2); Coenzyme metabolism > tetrahydrofolate metabolism > dihydrofolate reductase (2); Coenzyme metabolism > tetrahydrofolate metabolism > folyl-polyglutamate synthetase (4); Coenzyme metabolism > tetrahydrofolate metabolism > tetrahydrofolate (THF) interconversions (14); Coenzyme metabolism > tetrahydrofolate metabolism > gamma-glutamyl hydrolase (GGH) (2); Coenzyme metabolism > tetrahydrofolate metabolism > tetrahydrofolate deformylase (PURU) (2)
